Organism: Magnolia biondii
Source: MapMan bin assignment (PLAZA 5.0)

Genes assigned to this bin (1):
- MBI18_g17018_MAGBIO

MapMan bin: Coenzyme metabolism > iron-sulfur cluster assembly machinery > plastidial SUF system > assembly phase > SUF-BCD scaffold complex > component SUF-D
Identifier: 7.11.1.1.1.3
Parent bin: Coenzyme metabolism > iron-sulfur cluster assembly machinery > plastidial SUF system > assembly phase > SUF-BCD scaffold complex
